Nitrogen metabolism in Dichomitus squalens

Class: Energy metabolism. Proteins placed by automatic annotation (unreviewed entries).

Member: glutamate synthase (NADH) (EC 1.4.1.14). Genes: BD310DRAFT_864514 (A0A4Q9QD85)
  2 L-glutamate + NAD(+) = L-glutamine + 2-oxoglutarate + NADH + H(+) [RHEA:13753]
